Organism: Rattus norvegicus (translated from human by orthology)

Regulation collected from pathway and interaction resources:
1. Crk (Adapter molecule crk) activates [this gene product] [HPRD, IntAct, SIGNOR, SPIKE; PMID 10648385, 9788432, 16713569]
2. Traf2 activates [this gene product] [HPRD, SPIKE, Wang; PMID 10477597, 16713569]
3. Bcr (Breakpoint cluster region protein) acts on [this gene product] [HPRD, PhosphoPoint; PMID 9949177]
4. Signalling regulators without a cited paper, each activates [this gene product]: A6HJQ8, A6IYM5, Cdk5, Fgfr4, Jak2, Tnf, Tnfrsf1a [Wang]; A6KHS0 [PhosphoNetworks, Wang]
5. A0A0G2JSI8 regulates transcription of [this gene product] [HTRIdb; PMID 20610535]
6. Foxp3 regulates transcription of [this gene product] [HTRIdb; PMID 20554955]
7. Binding partners, no direction known: 2010315B03Rikl [SPIKE; PMID 20936779]; Cops5 [SPIKE; PMID 20936779]; Fyn [DOMINO, SPIKE; PMID 17474147]; Hck [SPIKE; PMID 20936779]; LOC102555217 [SPIKE; PMID 20936779]; Nck1 [DOMINO, SPIKE; PMID 17474147]; Zfp119bl [SPIKE; PMID 20936779]

Target: Map4k5
Identifier: A0A8I6AJ75